MapMan bin: Amino acid metabolism > biosynthesis > aspartate family > aspartate-derived amino acids > methionine > salvage pathway > methylthioribose-1-phosphate isomerase (MTI)
Species: Trochodendron aralioides
Database: MapMan bin assignment (PLAZA 5.0)
Identifier: 4.1.2.2.6.4.3
Parent bin: Amino acid metabolism > biosynthesis > aspartate family > aspartate-derived amino acids > methionine > salvage pathway

Genes assigned to this bin (1):
- TAR624G0716
